MapMan bin: Solute transport > carrier-mediated transport > IT superfamily > DASS family > di-/tricarboxylate transporter (TDT)
Species: Magnolia biondii
Database: MapMan bin assignment (PLAZA 5.0)
Identifier: 24.2.7.1.1
Parent bin: Solute transport > carrier-mediated transport > IT superfamily > DASS family

Genes assigned to this bin (1):
- MBI19_g06154_MAGBIO
